# Propanoate metabolism - Acinetobacter wuhouensis
KEGG pathway awu00640
Organism: Acinetobacter wuhouensis (Prokaryotes > Bacteria > other Gammaproteobacteria > Acinetobacter)
Derived from the reference map by orthology, which does not show that the pathway is active here.
Class: Metabolism > Carbohydrate metabolism

[Methylcitrate cycle (module M00982, complete in this genome)]
(1) Oxaloacetate + Propanoyl-CoA <=> 2-Methylcitrate. 2-Methylcitrate + CoA <=> Propanoyl-CoA + Oxaloacetate + H2O (R00931, EC 2.3.3.5). Catalysed by 2-methylcitrate synthase: BEN71_09420.
(2) 2-Methylcitrate => 2-Methyl-trans-aconitate. 2-Methylcitrate <=> 2-Methyl-trans-aconitate + H2O (R11263, EC 4.2.1.117). Catalysed by 2-methylcitrate dehydratase (2-methyl-trans-aconitate forming): acnD (BEN71_15305).
(3) 2-Methyl-trans-aconitate <=> (Z)-But-2-ene-1,2,3-tricarboxylate (R11264, EC 5.3.3.-). Catalysed by 2-methylaconitate isomerase: prpF (BEN71_05045).
(4) (Z)-But-2-ene-1,2,3-tricarboxylate <=> (2S,3R)-3-Hydroxybutane-1,2,3-tricarboxylate. (2S,3R)-3-Hydroxybutane-1,2,3-tricarboxylate <=> (Z)-But-2-ene-1,2,3-tricarboxylate + H2O (R04425, EC 4.2.1.99). Catalysed by aconitate hydratase 2 / 2-methylisocitrate dehydratase: BEN71_08795.
(5) (2S,3R)-3-Hydroxybutane-1,2,3-tricarboxylate <=> Succinate. (2S,3R)-3-Hydroxybutane-1,2,3-tricarboxylate <=> Pyruvate + Succinate (R00409, EC 4.1.3.30). Catalysed by isocitrate/methylisocitrate lyase: BEN71_14615; methylisocitrate lyase: BEN71_09415.
(6) Succinate => Fumarate. Quinone + Succinate <=> Hydroquinone + Fumarate (R02164, EC 1.3.5.1). Catalysed by succinate dehydrogenase flavoprotein subunit: BEN71_13650; succinate dehydrogenase iron-sulfur subunit: BEN71_13645; succinate dehydrogenase cytochrome b subunit: sdhC (BEN71_13660); succinate dehydrogenase membrane anchor subunit: sdhD (BEN71_13655).
(7) Fumarate => (S)-Malate. (S)-Malate <=> Fumarate + H2O (R01082, EC 4.2.1.2). Catalysed by fumarate hydratase, class I: BEN71_03485; fumarate hydratase, class II: fumC (BEN71_09615).
(8) (S)-Malate => Oxaloacetate. (S)-Malate + NAD+ <=> Oxaloacetate + NADH + H+ (R00342, EC 1.1.1.37). Catalysed by malate dehydrogenase: BEN71_03230.

[Further reactions]
  Propenoyl-CoA <=> 3-Hydroxypropionyl-CoA. 3-Hydroxypropionyl-CoA <=> Propenoyl-CoA + H2O (R03045, EC 4.2.1.17). Catalysed by enoyl-CoA hydratase: BEN71_13040; 3-hydroxyacyl-CoA dehydrogenase / enoyl-CoA hydratase / 3-hydroxybutyryl-CoA epimerase: BEN71_15395; 3-hydroxyacyl-CoA dehydrogenase / enoyl-CoA hydratase / 3-hydroxybutyryl-CoA epimerase / enoyl-CoA isomerase: fadB (BEN71_01890).
  Propanoyl-CoA <=> Propionyladenylate. Propionyladenylate + CoA <=> AMP + Propanoyl-CoA (R00926, EC 6.2.1.1). Catalysed by acetyl-CoA synthetase: BEN71_12150, acs (BEN71_18165).
  Propionyladenylate <=> Propanoate. ATP + Propanoate <=> Diphosphate + Propionyladenylate (R01354, EC 6.2.1.1). Catalysed by acetyl-CoA synthetase: BEN71_12150, acs.
  Propanoyl phosphate <=> Propanoyl-CoA. Propanoyl-CoA + Orthophosphate <=> Propanoyl phosphate + CoA (R00921, EC 2.3.1.8). Catalysed by phosphate acetyltransferase: BEN71_03515.
  Enzyme N6-(dihydrolipoyl)lysine => Enzyme N6-(lipoyl)lysine. Enzyme N6-(dihydrolipoyl)lysine + NAD+ <=> Enzyme N6-(lipoyl)lysine + NADH + H+ (R07618, EC 1.8.1.4). Catalysed by dihydrolipoyl dehydrogenase: BEN71_03300, lpdA (BEN71_13150), lpdA (BEN71_13630).
  Propanoate <=> Propanoyl phosphate. ATP + Propanoate <=> ADP + Propanoyl phosphate (R01353, EC 2.7.2.1). Catalysed by acetate kinase: BEN71_03520.
  Acetyl-CoA => Malonyl-CoA. ATP + Acetyl-CoA + HCO3- <=> ADP + Orthophosphate + Malonyl-CoA (R00742, EC 6.4.1.2). Catalysed by acetyl-CoA carboxylase, biotin carboxylase subunit: accC (BEN71_09330); acetyl-CoA carboxylase carboxyl transferase subunit alpha: BEN71_04105; acetyl-CoA carboxylase carboxyl transferase subunit beta: BEN71_15365; acetyl-CoA carboxylase biotin carboxyl carrier protein: BEN71_09335.
  Succinate <=> Succinyl-CoA. ATP + Succinate + CoA <=> ADP + Orthophosphate + Succinyl-CoA (R00405, EC 6.2.1.5). Catalysed by succinyl-CoA synthetase alpha subunit: BEN71_13620; succinyl-CoA synthetase beta subunit: BEN71_13625.

[Compounds on the reference map, across all species]
Acetyl-CoA; Succinate; Thiamin diphosphate; Malonyl-CoA; Succinyl-CoA; beta-Alanine; Propanoyl-CoA; 2-Oxobutanoate; Glycerone phosphate; Propanoate; (S)-Lactate; 3-Oxopropanoate; (S)-Lactaldehyde; Propanal; Acrylic acid; Methylglyoxal; Propane-1,2-diol; (S)-Methylmalonyl-CoA; Propynoate; Lactoyl-CoA; Propenoyl-CoA; 3-Hydroxypropanoate; (R)-Methylmalonyl-CoA; Methylmalonate; 2-Methylcitrate; beta-Alanyl-CoA; Propanoyl phosphate; (Z)-But-2-ene-1,2,3-tricarboxylate; (2S,3R)-3-Hydroxybutane-1,2,3-tricarboxylate; Hydroxyacetone; 3-Hydroxypropionyl-CoA; Propane-1-ol; Propionyladenylate; 2-Hydroxybutanoic acid; 3-Oxopropionyl-CoA; (S)-Methylmalonate semialdehyde; Enzyme N6-(lipoyl)lysine; Enzyme N6-(dihydrolipoyl)lysine; 2-(alpha-Hydroxypropyl)thiamine diphosphate; Enzyme N6-(S-propyldihydrolipoyl)lysine; 2-Methyl-trans-aconitate

[Modules complete in this genome]
  Methylcitrate cycle (M00982)

[Related pathways]
  Glycolysis / Gluconeogenesis; Citrate cycle (TCA cycle); Glycine, serine and threonine metabolism; Cysteine and methionine metabolism; Valine, leucine and isoleucine degradation; beta-Alanine metabolism; Pyruvate metabolism; C5-Branched dibasic acid metabolism; Pantothenate and CoA biosynthesis
